L-serine biosynthesis in Brevirhabdus pacifica

Class: Amino-acid biosynthesis. Proteins placed by automatic annotation (unreviewed entries).

Sub-pathway: L-serine from 3-phospho-D-glycerate
Step 1 of 3: phosphoglycerate dehydrogenase (EC 1.1.1.95). Genes: BV394_09590 (A0A1U7DIW0)
  (2R)-3-phosphoglycerate + NAD(+) = 3-phosphooxypyruvate + NADH + H(+) [RHEA:12641]
Step 2 of 3: phosphoserine transaminase (EC 2.6.1.52). Genes: BV394_09595 (A0A1U7DJ95)
  O-phospho-L-serine + 2-oxoglutarate = 3-phosphooxypyruvate + L-glutamate [RHEA:14329]
Step 3 of 3: phosphoserine phosphatase (EC 3.1.3.3). Genes: BV394_09600 (A0A1U7DJ64)
  O-phospho-L-serine + H2O = L-serine + phosphate [RHEA:21208]
  O-phospho-D-serine + H2O = D-serine + phosphate [RHEA:24873]
